DTTP biosynthesis in Ruminococcus bovis

Class: Pyrimidine metabolism. Proteins placed by automatic annotation (unreviewed entries).

Member: thymidylate synthase (FAD) (EC 2.1.1.148). Genes: thyX (E5Z56_08390, A0A4V1G588)
  dUMP + (6R)-5,10-methylene-5,6,7,8-tetrahydrofolate + NADPH + H(+) = dTMP + (6S)-5,6,7,8-tetrahydrofolate + NADP(+) [RHEA:29043]
